Carbapenem biosynthesis - Corynebacterium lujinxingii
KEGG pathway cluj00332
Organism: Corynebacterium lujinxingii (Prokaryotes > Bacteria > Actinomycetota > Corynebacterium)
Genes are placed on KEGG's reference pathway by orthology. The organism may not use every step.
Class: Metabolism > Biosynthesis of other secondary metabolites

Reactions:
  L-Glutamate => L-Glutamyl 5-phosphate. ATP + L-Glutamate <=> ADP + L-Glutamyl 5-phosphate (R00239, EC 2.7.2.11). Catalysed by glutamate 5-kinase: IAU68_08930.
  L-Glutamyl 5-phosphate => L-Glutamate 5-semialdehyde. L-Glutamate 5-semialdehyde + Orthophosphate + NADP+ <=> L-Glutamyl 5-phosphate + NADPH + H+ (R03313, EC 1.2.1.41). Catalysed by glutamate-5-semialdehyde dehydrogenase: IAU68_08920.
